Vancomycin resistance - Pontimonas salivibrio
KEGG pathway psai01502
Organism: Pontimonas salivibrio (Prokaryotes > Bacteria > Actinomycetota > Pontimonas)
Genes are placed on KEGG's reference pathway by orthology. The organism may not use every step.
Only part of this genome's gene assignments is listed here.
Class: Human Diseases > Drug resistance: antimicrobial

## Genes
* C3B54_11346: alanine racemase [K01775; EC 5.1.1.1]
* C3B54_11930: alanine racemase-like protein [K01775; EC 5.1.1.1]
* C3B54_11575: D-alanine-D-alanine ligase [K01921; EC 6.3.2.4]
* C3B54_11981: UDP-N-acetylglucosamine--N-acetylmuramyl-(pentapeptide) pyrophosphoryl-undecaprenol N-acetylglucosamine transferase [K02563; EC 2.4.1.227]
